Oxidative phosphorylation - Bacillus zhangzhouensis
KEGG pathway bzh00190
Organism: Bacillus zhangzhouensis (Prokaryotes > Bacteria > Bacilli > Bacillus)
Projected from a reference pathway through KEGG orthologs, so not all of it need apply to this organism.
Only part of this genome's gene assignments is listed here.
Class: Metabolism > Energy metabolism

## Reactions
* Succinate + Quinone => Fumarate + Hydroquinone. Quinone + Succinate <=> Hydroquinone + Fumarate (R02164, EC 1.3.5.1). Catalysed by succinate dehydrogenase flavoprotein subunit: sdhA (NF868_11700); succinate dehydrogenase iron-sulfur subunit: sdhB (NF868_11695).

## Other genes on the map
* NF868_12740: cytochrome ubiquinol oxidase subunit I [K00425; EC 7.1.1.7]
* NF868_16185: cytochrome ubiquinol oxidase subunit I [K00425; EC 7.1.1.7]
* NF868_12745: cytochrome d ubiquinol oxidase subunit II [K00426; EC 7.1.1.7]
* cydB (NF868_16180): cytochrome d ubiquinol oxidase subunit II [K00426; EC 7.1.1.7]
* atpB (NF868_15495): F-type H+-transporting ATPase subunit a [K02108]
* atpF (NF868_15485): F-type H+-transporting ATPase subunit b [K02109]
* atpE (NF868_15490): F-type H+-transporting ATPase subunit c [K02110]
* atpA (NF868_15475): F0F1 ATP synthase subunit alpha [K02111; EC 7.1.2.2, 7.2.2.1]
* atpD (NF868_15465): F0F1 ATP synthase subunit beta [K02112; EC 7.1.2.2, 7.2.2.1]
* NF868_15480: F0F1 ATP synthase subunit delta [K02113]
* NF868_15460: F0F1 ATP synthase subunit epsilon [K02114]
* cyoE (NF868_06420): heme o synthase [K02257; EC 2.5.1.141]
* NF868_06415: heme A synthase [K02259; EC 1.17.99.9]
* ctaD (NF868_06430): cytochrome c oxidase subunit I [K02274; EC 7.1.1.9]
* coxB (NF868_06425): cytochrome c oxidase subunit II [K02275; EC 7.1.1.9]
* ctaE (NF868_06435): cytochrome c oxidase subunit III [K02276; EC 7.1.1.9]
* ctaF (NF868_06440): cytochrome c oxidase subunit IVB [K02277; EC 7.1.1.9]
* qoxA (NF868_15995): cytochrome aa3 quinol oxidase subunit II [K02826; EC 7.1.1.5]
* qoxB (NF868_15990): cytochrome aa3 quinol oxidase subunit I [K02827; EC 7.1.1.5]
* qoxC (NF868_15985): cytochrome aa3 quinol oxidase subunit III [K02828; EC 7.1.1.5]
* qoxD (NF868_15980): cytochrome aa3 quinol oxidase subunit IV [K02829; EC 7.1.1.5]
* NF868_13595: NAD(P)/FAD-dependent oxidoreductase [K03885; EC 1.6.5.9]
* NF868_13630: NAD(P)/FAD-dependent oxidoreductase [K03885; EC 1.6.5.9]
* NF868_08975: ubiquinol-cytochrome c reductase iron-sulfur subunit [K03886; EC 7.1.1.8]
* qcrB (NF868_08970): menaquinol-cytochrome c reductase cytochrome b subunit [K03887; EC 7.1.1.8]
* NF868_08965: c-type cytochrome [K03888; EC 7.1.1.8]
* ppaX (NF868_14630): pyrophosphatase PpaX [K06019; EC 3.6.1.1]
* NF868_16880: manganese-dependent inorganic pyrophosphatase [K15986; EC 3.6.1.1]

## Modules complete in this genome
* Cytochrome bc1 complex respiratory unit (M00151)
* Cytochrome c oxidase, prokaryotes (M00155)
* Cytochrome aa3-600 menaquinol oxidase (M00416)
* F-type ATPase, prokaryotes and chloroplasts (M00157)
